Pentose phosphate pathway in Candidatus Chlamydia sanziniae

Class: Carbohydrate degradation. Proteins placed by automatic annotation (unreviewed entries).

Sub-pathway: D-ribose 5-phosphate from D-ribulose 5-phosphate (non-oxidative stage)
Step 1 of 1: ribose-5-phosphate isomerase (EC 5.3.1.6). Genes: rpiA (Cs308_0747, A0A1A9HW41)
  aldehydo-D-ribose 5-phosphate = D-ribulose 5-phosphate [RHEA:14657]

Sub-pathway: D-glyceraldehyde 3-phosphate and beta-D-fructose 6-phosphate from D-ribose 5-phosphate and D-xylulose 5-phosphate (non-oxidative stage)
Step 2 of 3: transaldolase (EC 2.2.1.2). Genes: Cs308_0696 (A0A1A9HY65)
  D-sedoheptulose 7-phosphate + D-glyceraldehyde 3-phosphate = D-erythrose 4-phosphate + beta-D-fructose 6-phosphate [RHEA:17053]

Sub-pathway: D-ribulose 5-phosphate from D-glucose 6-phosphate (oxidative stage)
Step 1 of 3: glucose-6-phosphate dehydrogenase (NADP(+)) (EC 1.1.1.49); glucose-6-phosphate dehydrogenase [NAD(P)(+)] (EC 1.1.1.363). Genes: zwf (Cs308_0821, A0A1A9HX20)
  D-glucose 6-phosphate + NADP(+) = 6-phospho-D-glucono-1,5-lactone + NADPH + H(+) [RHEA:15841]
Step 2 of 3: 6-phosphogluconolactonase (EC 3.1.1.31). Genes: pgl (Cs308_0822, A0A1A9HY28)
  6-phospho-D-glucono-1,5-lactone + H2O = 6-phospho-D-gluconate + H(+) [RHEA:12556]
Step 3 of 3: phosphogluconate dehydrogenase (NADP(+)-dependent, decarboxylating) (EC 1.1.1.44). Genes: Cs308_0929 (A0A1A9HVR9)
  6-phospho-D-gluconate + NADP(+) = D-ribulose 5-phosphate + CO2 + NADPH [RHEA:10116]
